Organism: Klebsormidium nitens. Proteins placed by automatic annotation (unreviewed entries).

Member: glycine transaminase (EC 2.6.1.4); alanine--glyoxylate transaminase (EC 2.6.1.44). Genes: KFL_000010470 (A0A0U9HI19)
  glycine + 2-oxoglutarate = glyoxylate + L-glutamate [RHEA:14089]
  glyoxylate + L-alanine = glycine + pyruvate [RHEA:24248]
Other members. Genes: KFL_001070230 (A0A1Y1I0K7)

Pathway: C4 acid pathway (photosynthesis) in Klebsormidium nitens.
